Riboflavin metabolism - Saprolegnia parasitica
KEGG pathway spar00740
Organism: Saprolegnia parasitica (Eukaryotes > Protists > Stramenopiles > Oomycetes)
Projected from a reference pathway through KEGG orthologs, so not all of it need apply to this organism.
Class: Metabolism > Metabolism of cofactors and vitamins

[Riboflavin biosynthesis, plants and bacteria, GTP => riboflavin/FMN/FAD (module M00125, partly present)]
1) GTP => 2,5-Diamino-6-(5-phospho-D-ribosylamino)pyrimidin-4(3H)-one. GTP + 4 H2O <=> Formate + 2,5-Diamino-6-(5-phospho-D-ribosylamino)pyrimidin-4(3H)-one + 2 Orthophosphate (R00425, EC 3.5.4.25). Catalysed by 3,4-dihydroxy 2-butanone 4-phosphate synthase / GTP cyclohydrolase II: SPRG_12641, SPRG_21567.
2) 2,5-Diamino-6-(5-phospho-D-ribosylamino)pyrimidin-4(3H)-one => 5-Amino-6-(5'-phosphoribosylamino)uracil. Reaction R03459. No gene is listed for this step.
3) 5-Amino-6-(5'-phosphoribosylamino)uracil => 5-Amino-6-(5'-phospho-D-ribitylamino)uracil. Reaction R03458. No gene is listed for this step.
4) 5-Amino-6-(5'-phospho-D-ribitylamino)uracil => 5-Amino-6-(1-D-ribitylamino)uracil. Reaction R07280. No gene is listed for this step.
5) New starting compound: D-Ribulose 5-phosphate => L-3,4-Dihydroxybutan-2-one 4-phosphate. D-Ribulose 5-phosphate <=> L-3,4-Dihydroxybutan-2-one 4-phosphate + Formate (R07281, EC 4.1.99.12). Catalysed by 3,4-dihydroxy 2-butanone 4-phosphate synthase / GTP cyclohydrolase II: SPRG_12641, SPRG_21567.
6) 5-Amino-6-(1-D-ribitylamino)uracil + L-3,4-Dihydroxybutan-2-one 4-phosphate => 6,7-Dimethyl-8-(D-ribityl)lumazine. 5-Amino-6-(1-D-ribitylamino)uracil + L-3,4-Dihydroxybutan-2-one 4-phosphate <=> 6,7-Dimethyl-8-(D-ribityl)lumazine + 2 H2O + Orthophosphate (R04457, EC 2.5.1.78). Catalysed by 6,7-dimethyl-8-ribityllumazine synthase: SPRG_05803.
7) 6,7-Dimethyl-8-(D-ribityl)lumazine => Riboflavin. 2 6,7-Dimethyl-8-(D-ribityl)lumazine <=> Riboflavin + 5-Amino-6-(1-D-ribitylamino)uracil (R00066, EC 2.5.1.9). Catalysed by riboflavin synthase: SPRG_03855.
8) Riboflavin => FMN. ATP + Riboflavin <=> ADP + FMN (R00549, EC 2.7.1.26). Catalysed by riboflavin kinase: SPRG_01944.
9) FMN => FAD. Reaction R00161. No gene is listed for this step.

[Further reactions]
FMN => Riboflavin. FMN + H2O <=> Riboflavin + Orthophosphate (R00548, EC 3.1.3.2). Catalysed by tartrate-resistant acid phosphatase type 5: SPRG_08263, SPRG_08293, SPRG_18302, SPRG_20177.

[Other genes on the map]
SPRG_00824: hypothetical protein
SPRG_16733: hypothetical protein
